Archaeosine-tRNA biosynthesis in Halorubrum californiense DSM 19288

Class: tRNA modification. Proteins placed by automatic annotation (unreviewed entries).

Member: tRNA-guanine(15) transglycosylase (EC 2.4.2.48). Genes: tgtA (C463_15310, M0E1S8)
  guanosine(15) in tRNA + 7-cyano-7-carbaguanine = 7-cyano-7-carbaguanosine(15) in tRNA + guanine [RHEA:43164]
Other members. Genes: C463_08052 (M0ECX7)
